Pathway: Fructose and mannose metabolism - Pseudanabaenococcus habilitatus
KEGG pathway synp00051
Organism: Pseudanabaenococcus habilitatus (Prokaryotes > Bacteria > Cyanobacteriota > Pseudanabaenococcus)
The steps and any description are KEGG's general ones. This genome's genes are matched to them by orthology.
Class: Metabolism > Carbohydrate metabolism

GDP-Man biosynthesis, Fru-6P => GDP-Man (module M01000, complete in this genome):
Step 1: D-Fructose 6-phosphate <=> D-Mannose 6-phosphate. D-Mannose 6-phosphate <=> D-Fructose 6-phosphate (R00772, EC 5.3.1.8). Catalysed by mannose-6-phosphate isomerase: Syn7502_02439.
Step 2: D-Mannose 6-phosphate <=> D-Mannose 1-phosphate (R01818, EC 5.4.2.8). Catalysed by mannose-1-phosphate guanylyltransferase / phosphomannomutase: Syn7502_00885.
Step 3: D-Mannose 1-phosphate => GDP-mannose. GTP + D-Mannose 1-phosphate <=> Diphosphate + GDP-mannose (R00885, EC 2.7.7.13). Catalysed by mannose-1-phosphate guanylyltransferase: Syn7502_01317; mannose-1-phosphate guanylyltransferase / phosphomannomutase: Syn7502_00885.

GDP-L-Fuc biosynthesis, GDP-Man => GDP-L-Fuc (module M01016, complete in this genome):
Step 1: GDP-mannose => GDP-4-dehydro-6-deoxy-D-mannose. GDP-mannose <=> GDP-4-dehydro-6-deoxy-D-mannose + H2O (R00888, EC 4.2.1.47). Catalysed by GDPmannose 4,6-dehydratase: Syn7502_01100.
Step 2: GDP-4-dehydro-6-deoxy-D-mannose => GDP-L-fucose. GDP-L-fucose + NADP+ <=> GDP-4-dehydro-6-deoxy-D-mannose + NADPH + H+ (R05692, EC 1.1.1.271). Catalysed by GDP-L-fucose synthase: Syn7502_01099.

Further reactions:
* D-Fructose => D-Fructose 6-phosphate. ATP + D-Fructose <=> ADP + D-Fructose 6-phosphate (R00760, EC 2.7.1.4). Catalysed by fructokinase: Syn7502_00711.
* D-Fructose 6-phosphate => D-Fructose 1,6-bisphosphate. ATP + D-Fructose 6-phosphate <=> ADP + D-Fructose 1,6-bisphosphate (R00756, EC 2.7.1.11). Catalysed by ATP-dependent phosphofructokinase / diphosphate-dependent phosphofructokinase: Syn7502_02690.
* D-Fructose 1,6-bisphosphate => D-Fructose 6-phosphate. D-Fructose 1,6-bisphosphate + H2O <=> D-Fructose 6-phosphate + Orthophosphate (R00762, EC 3.1.3.11). Catalysed by fructose-1,6-bisphosphatase I: Syn7502_02267; fructose-1,6-bisphosphatase II / sedoheptulose-1,7-bisphosphatase: Syn7502_02653.
* D-Fructose 6-phosphate <=> D-Fructose 1,6-bisphosphate. Diphosphate + D-Fructose 6-phosphate <=> Orthophosphate + D-Fructose 1,6-bisphosphate (R00764, EC 2.7.1.90). Catalysed by ATP-dependent phosphofructokinase / diphosphate-dependent phosphofructokinase: Syn7502_02690.
* D-Fructose 1,6-bisphosphate <=> D-Glyceraldehyde 3-phosphate. D-Fructose 1,6-bisphosphate <=> Glycerone phosphate + D-Glyceraldehyde 3-phosphate (R01068, EC 4.1.2.13). Catalysed by fructose-bisphosphate aldolase, class II: Syn7502_00729.
* D-Glyceraldehyde 3-phosphate <=> Glycerone phosphate (R01015, EC 5.3.1.1). Catalysed by triosephosphate isomerase (TIM): Syn7502_03035.
* D-Fructose 1-phosphate <=> Glycerone phosphate + D-Glyceraldehyde (R02568, EC 4.1.2.13). Catalysed by fructose-bisphosphate aldolase, class II: Syn7502_00729.

Modules complete in this genome:
* GDP-L-Fuc biosynthesis, GDP-Man => GDP-L-Fuc (M01016)
* GDP-Man biosynthesis, Fru-6P => GDP-Man (M01000)
